EMBL GEMs Deferribacter desulfuricans SSM1: Glycerophospholipid metabolism
Organism: Deferribacter desulfuricans SSM1
127 reactions and 14 genes.
The model file names no subsystems; reactions are grouped by the subsystem or pathway that their identifiers have in BiGG, VMH, KEGG or MetaCyc, so a group may be only a fragment of its pathway.

1. Acyl-(acyl carrier protein):phosphate acyltransferase (C12:0) (ACPPAT120)
   Dodecanoyl-ACP (n-C12:0ACP) + H+ + Phosphate => Acyl carrier protein + Dodecanoly-phosphate (n-C12:0)  (cytosol)
   Genes: WP_013006909.1

2. Acyl-phosphate:glycerol-3-phosphate acyltransferase (C12:0) (APG3PAT120)
   Dodecanoly-phosphate (n-C12:0) + Glycerol 3-phosphate => 1-dodecanoyl-sn-glycerol 3-phosphate + H+ + Phosphate  (cytosol)
   Genes: WP_013007811.1

3. 1-tetradecanoyl-sn-glycerol 3-phosphate O-acyltransferase (n-C12:0) (AGPAT120), EC 2.3.1.51
   1-dodecanoyl-sn-glycerol 3-phosphate + Dodecanoyl-ACP (n-C12:0ACP) => Acyl carrier protein + 1,2-didodecanoyl-sn-glycerol 3-phosphate  (cytosol)
   Genes: WP_013008218.1 or WP_013008810.1

4. CDP-diacylglycerol synthetase (n-C12:0) (DASYN120), EC 2.7.7.41
   CTP + H+ + 1,2-didodecanoyl-sn-glycerol 3-phosphate => CDP-1,2-didodecanoylglycerol + Diphosphate  (cytosol)
   Genes: WP_013006882.1 or WP_013007793.1

5. Phosphatidylglycerol synthase (n-C12:0) (PGSA120), EC 2.7.8.5
   CDP-1,2-didodecanoylglycerol + Glycerol 3-phosphate => CMP + H+ + Phosphatidylglycerophosphate (didodecanoyl, n-C12:0)  (cytosol)

6. Phosphatidylglycerol phosphate phosphatase (n-C14:0) (PGPP120), EC 3.1.3.27
   H2O + Phosphatidylglycerophosphate (didodecanoyl, n-C12:0) => Phosphatidylglycerol (didodecanoyl, n-C12:0) + Phosphate  (cytosol)
   Genes: WP_013006801.1

7. Phosphatidylserine syntase (n-C12:0) (PSSA120), EC 2.7.8.8
   CDP-1,2-didodecanoylglycerol + L-Serine => CMP + H+ + Phosphatidylserine (didodecanoyl, n-C12:0)  (cytosol)
   Genes: WP_013008365.1

8. Phosphatidylserine decarboxylase (n-C12:0) (PSD120), EC 4.1.1.65
   H+ + Phosphatidylserine (didodecanoyl, n-C12:0) => CO2 + Phosphatidylethanolamine (didodecanoyl, n-C12:0)  (cytosol)
   Genes: WP_013008366.1

9. Acyl-(acyl carrier protein):phosphate acyltransferase (C14:0) (ACPPAT140)
   H+ + Myristoyl-ACP (n-C14:0ACP) + Phosphate => Acyl carrier protein + Tetradecanoyl-phosphate (n-C14:0)  (cytosol)
   Genes: WP_013006909.1

10. Acyl-phosphate:glycerol-3-phosphate acyltransferase (C14:0) (APG3PAT140)
   Glycerol 3-phosphate + Tetradecanoyl-phosphate (n-C14:0) => 1-tetradecanoyl-sn-glycerol 3-phosphate + H+ + Phosphate  (cytosol)
   Genes: WP_013007811.1

11. 1-tetradecanoyl-sn-glycerol 3-phosphate O-acyltransferase (n-C14:0) (AGPAT140), EC 2.3.1.51
   1-tetradecanoyl-sn-glycerol 3-phosphate + Myristoyl-ACP (n-C14:0ACP) => Acyl carrier protein + 1,2-ditetradecanoyl-sn-glycerol 3-phosphate  (cytosol)
   Genes: WP_013008218.1 or WP_013008810.1

12. CDP-diacylglycerol synthetase (n-C14:0) (DASYN140), EC 2.7.7.41
   CTP + H+ + 1,2-ditetradecanoyl-sn-glycerol 3-phosphate => CDP-1,2-ditetradecanoylglycerol + Diphosphate  (cytosol)
   Genes: WP_013006882.1 or WP_013007793.1

13. Phosphatidylglycerol synthase (n-C14:0) (PGSA140)
   CDP-1,2-ditetradecanoylglycerol + Glycerol 3-phosphate => CMP + H+ + Phosphatidylglycerophosphate (ditetradecanoyl, n-C14:0)  (cytosol)

14. Phosphatidylglycerol phosphate phosphatase (n-C14:0) (PGPP140)
   H2O + Phosphatidylglycerophosphate (ditetradecanoyl, n-C14:0) => Phosphatidylglycerol (ditetradecanoyl, n-C14:0) + Phosphate  (cytosol)
   Genes: WP_013006801.1

15. Phosphatidylserine syntase (n-C14:0) (PSSA140)
   CDP-1,2-ditetradecanoylglycerol + L-Serine => CMP + H+ + Phosphatidylserine (ditetradecanoyl, n-C14:0)  (cytosol)
   Genes: WP_013008365.1

16. Phosphatidylserine decarboxylase (n-C14:0) (PSD140)
   H+ + Phosphatidylserine (ditetradecanoyl, n-C14:0) => CO2 + Phosphatidylethanolamine (ditetradecanoyl, n-C14:0)  (cytosol)
   Genes: WP_013008366.1

17. Acylphosphatase (C14:0) (APH140)
   H2O + Tetradecanoyl-phosphate (n-C14:0) => 2 H+ + Phosphate + Tetradecanoate (n-C14:0)  (cytosol)

18. Acyl-(acyl carrier protein):phosphate acyltransferase (C14:1) (ACPPAT141)
   H+ + Phosphate + Cis-tetradec-7-enoyl-[acyl-carrier protein] (n-C14:1) => Acyl carrier protein + Tetradecanoyl-phosphate (n-C14:1)  (cytosol)
   Genes: WP_013006909.1

19. Acyl-phosphate:glycerol-3-phosphate acyltransferase (C14:1) (APG3PAT141)
   Glycerol 3-phosphate + Tetradecanoyl-phosphate (n-C14:1) => 1-tetradec-7-enoyl-sn-glycerol 3-phosphate + H+ + Phosphate  (cytosol)
   Genes: WP_013007811.1

20. 1-tetradec-7-enoyl-sn-glycerol 3-phosphate O-acyltransferase (n-C14:1) (AGPAT141), EC 2.3.1.51
   1-tetradec-7-enoyl-sn-glycerol 3-phosphate + Cis-tetradec-7-enoyl-[acyl-carrier protein] (n-C14:1) => Acyl carrier protein + 1,2-ditetradec-7-enoyl-sn-glycerol 3-phosphate  (cytosol)
   Genes: WP_013008218.1

21. CDP-diacylglycerol synthetase (n-C14:1) (DASYN141), EC 2.7.7.41
   CTP + H+ + 1,2-ditetradec-7-enoyl-sn-glycerol 3-phosphate => CDP-1,2-ditetradec-7-enoylglycerol + Diphosphate  (cytosol)
   Genes: WP_013006882.1

22. Phosphatidylglycerol synthase (n-C14:1) (PGSA141)
   CDP-1,2-ditetradec-7-enoylglycerol + Glycerol 3-phosphate => CMP + H+ + Phosphatidylglycerophosphate (ditetradec-7-enoyl, n-C14:1)  (cytosol)

23. Phosphatidylglycerol phosphate phosphatase (n-C14:1) (PGPP141)
   H2O + Phosphatidylglycerophosphate (ditetradec-7-enoyl, n-C14:1) => Phosphatidylglycerol (ditetradec-7-enoyl, n-C14:1) + Phosphate  (cytosol)
   Genes: WP_013006801.1

24. Phosphatidylserine syntase (n-C14:1) (PSSA141)
   CDP-1,2-ditetradec-7-enoylglycerol + L-Serine => CMP + H+ + Phosphatidylserine (ditetradec-7-enoyl, n-C14:1)  (cytosol)
   Genes: WP_013008365.1

25. Phosphatidylserine decarboxylase (n-C14:1) (PSD141)
   H+ + Phosphatidylserine (ditetradec-7-enoyl, n-C14:1) => CO2 + Phosphatidylethanolamine (ditetradec-7-enoyl, n-C14:1)  (cytosol)
   Genes: WP_013008366.1

26. Acyl-(acyl carrier protein):phosphate acyltransferase (C16:0) (ACPPAT160)
   H+ + Palmitoyl-ACP (n-C16:0ACP) + Phosphate => Acyl carrier protein + Hexadecanoyl-phosphate (n-C16:0)  (cytosol)
   Genes: WP_013006909.1

27. Acyl-phosphate:glycerol-3-phosphate acyltransferase (C16:0) (APG3PAT160)
   Glycerol 3-phosphate + Hexadecanoyl-phosphate (n-C16:0) => 1-hexadecanoyl-sn-glycerol 3-phosphate + H+ + Phosphate  (cytosol)
   Genes: WP_013007811.1

28. 1-hexadecanoyl-sn-glycerol 3-phosphate O-acyltransferase (n-C16:0) (AGPAT160), EC 2.3.1.51
   1-hexadecanoyl-sn-glycerol 3-phosphate + Palmitoyl-ACP (n-C16:0ACP) => Acyl carrier protein + 1,2-dihexadecanoyl-sn-glycerol 3-phosphate  (cytosol)
   Genes: WP_013008218.1 or WP_013008810.1

29. CDP-diacylglycerol synthetase (n-C16:0) (DASYN160), EC 2.7.7.41
   CTP + H+ + 1,2-dihexadecanoyl-sn-glycerol 3-phosphate => CDP-1,2-dihexadecanoylglycerol + Diphosphate  (cytosol)
   Genes: WP_013006882.1 or WP_013007793.1

30. Phosphatidylglycerol synthase (n-C16:0) (PGSA160), EC 2.7.8.5
   CDP-1,2-dihexadecanoylglycerol + Glycerol 3-phosphate => CMP + H+ + Phosphatidylglycerophosphate (dihexadecanoyl, n-C16:0)  (cytosol)

31. Phosphatidylglycerol phosphate phosphatase (n-C16:0) (PGPP160), EC 3.1.3.27
   H2O + Phosphatidylglycerophosphate (dihexadecanoyl, n-C16:0) => Phosphatidylglycerol (dihexadecanoyl, n-C16:0) + Phosphate  (cytosol)
   Genes: WP_013006801.1

32. Phosphatidylserine syntase (n-C16:0) (PSSA160), EC 2.7.8.8
   CDP-1,2-dihexadecanoylglycerol + L-Serine => CMP + H+ + Phosphatidylserine (dihexadecanoyl, n-C16:0)  (cytosol)
   Genes: WP_013008365.1

33. Phosphatidylserine decarboxylase (n-C16:0) (PSD160), EC 4.1.1.65
   H+ + Phosphatidylserine (dihexadecanoyl, n-C16:0) => CO2 + Phosphatidylethanolamine (dihexadecanoyl, n-C16:0)  (cytosol)
   Genes: WP_013008366.1

34. Acyl-(acyl carrier protein):phosphate acyltransferase (C16:1) (ACPPAT161)
   H+ + Cis-hexadec-9-enoyl-[acyl-carrier protein] (n-C16:1) + Phosphate => Acyl carrier protein + Hexadecanoyl-phosphate (n-C16:1)  (cytosol)
   Genes: WP_013006909.1

35. Acyl-phosphate:glycerol-3-phosphate acyltransferase (C16:1) (APG3PAT161)
   Glycerol 3-phosphate + Hexadecanoyl-phosphate (n-C16:1) => 1-hexadec-9-enoyl-sn-glycerol 3-phosphate + H+ + Phosphate  (cytosol)
   Genes: WP_013007811.1

36. 1-hexadec-7-enoyl-sn-glycerol 3-phosphate O-acyltransferase (n-C16:1) (AGPAT161), EC 2.3.1.51
   1-hexadec-9-enoyl-sn-glycerol 3-phosphate + Cis-hexadec-9-enoyl-[acyl-carrier protein] (n-C16:1) => Acyl carrier protein + 1,2-dihexadec-9-enoyl-sn-glycerol 3-phosphate  (cytosol)
   Genes: WP_013008218.1 or WP_013008810.1

37. CDP-diacylglycerol synthetase (n-C16:1) (DASYN161), EC 2.7.7.41
   CTP + H+ + 1,2-dihexadec-9-enoyl-sn-glycerol 3-phosphate => CDP-1,2-dihexadec-9-enoylglycerol + Diphosphate  (cytosol)
   Genes: WP_013006882.1 or WP_013007793.1

38. Phosphatidylglycerol synthase (n-C16:1) (PGSA161), EC 2.7.8.5
   CDP-1,2-dihexadec-9-enoylglycerol + Glycerol 3-phosphate => CMP + H+ + Phosphatidylglycerophosphate (dihexadec-9-enoyl, n-C16:1)  (cytosol)

39. Phosphatidylglycerol phosphate phosphatase (n-C16:1) (PGPP161), EC 3.1.3.27
   H2O + Phosphatidylglycerophosphate (dihexadec-9-enoyl, n-C16:1) => Phosphatidylglycerol (dihexadec-9-enoyl, n-C16:1) + Phosphate  (cytosol)
   Genes: WP_013006801.1

40. Phosphatidylserine syntase (n-C16:1) (PSSA161), EC 2.7.8.8
   CDP-1,2-dihexadec-9-enoylglycerol + L-Serine => CMP + H+ + Phosphatidylserine (dihexadec-9-enoyl, n-C16:1)  (cytosol)
   Genes: WP_013008365.1

41. Phosphatidylserine decarboxylase (n-C16:1) (PSD161), EC 4.1.1.65
   H+ + Phosphatidylserine (dihexadec-9-enoyl, n-C16:1) => CO2 + Phosphatidylethanolamine (dihexadec-9enoyl, n-C16:1)  (cytosol)
   Genes: WP_013008366.1

42. Acyl-(acyl carrier protein):phosphate acyltransferase (C18:0) (ACPPAT180)
   H+ + Octadecanoyl-ACP (n-C18:0ACP) + Phosphate => Acyl carrier protein + Octadecanoyl-phosphate (n-C18:0)  (cytosol)
   Genes: WP_013006909.1

43. Acyl-phosphate:glycerol-3-phosphate acyltransferase (C18:0) (APG3PAT180)
   Glycerol 3-phosphate + Octadecanoyl-phosphate (n-C18:0) => 1-octadecanoyl-sn-glycerol 3-phosphate + H+ + Phosphate  (cytosol)
   Genes: WP_013007811.1

44. 1-octadecanoyl-sn-glycerol 3-phosphate O-acyltransferase (n-C18:0) (AGPAT180), EC 2.3.1.51
   1-octadecanoyl-sn-glycerol 3-phosphate + Octadecanoyl-ACP (n-C18:0ACP) => Acyl carrier protein + 1,2-dioctadecanoyl-sn-glycerol 3-phosphate  (cytosol)
   Genes: WP_013008218.1 or WP_013008810.1

45. CDP-diacylglycerol synthetase (n-C18:0) (DASYN180), EC 2.7.7.41
   CTP + H+ + 1,2-dioctadecanoyl-sn-glycerol 3-phosphate => CDP-1,2-dioctadecanoylglycerol + Diphosphate  (cytosol)
   Genes: WP_013006882.1 or WP_013007793.1

46. Phosphatidylglycerol synthase (n-C18:0) (PGSA180), EC 2.7.8.5
   CDP-1,2-dioctadecanoylglycerol + Glycerol 3-phosphate => CMP + H+ + Phosphatidylglycerophosphate (dioctadecanoyl, n-C18:0)  (cytosol)

47. Phosphatidylglycerol phosphate phosphatase (n-C18:0) (PGPP180), EC 3.1.3.27
   H2O + Phosphatidylglycerophosphate (dioctadecanoyl, n-C18:0) => Phosphatidylglycerol (dioctadecanoyl, n-C18:0) + Phosphate  (cytosol)
   Genes: WP_013006801.1

48. Phosphatidylserine syntase (n-C18:0) (PSSA180), EC 2.7.8.8
   CDP-1,2-dioctadecanoylglycerol + L-Serine => CMP + H+ + Phosphatidylserine (dioctadecanoyl, n-C18:0)  (cytosol)
   Genes: WP_013008365.1

49. Phosphatidylserine decarboxylase (n-C18:0) (PSD180), EC 4.1.1.65
   H+ + Phosphatidylserine (dioctadecanoyl, n-C18:0) => CO2 + Phosphatidylethanolamine (dioctadecanoyl, n-C18:0)  (cytosol)
   Genes: WP_013008366.1

50. Acyl-(acyl carrier protein):phosphate acyltransferase (C18:1) (ACPPAT181)
   H+ + Cis-octadec-11-enoyl-[acyl-carrier protein] (n-C18:1) + Phosphate => Acyl carrier protein + Octadecanoyl-phosphate (n-C18:1)  (cytosol)
   Genes: WP_013006909.1

51. Acyl-phosphate:glycerol-3-phosphate acyltransferase (C18:1) (APG3PAT181)
   Glycerol 3-phosphate + Octadecanoyl-phosphate (n-C18:1) => 1-octadec-11-enoyl-sn-glycerol 3-phosphate + H+ + Phosphate  (cytosol)
   Genes: WP_013007811.1

52. 1-octadec-7-enoyl-sn-glycerol 3-phosphate O-acyltransferase (n-C18:1) (AGPAT181), EC 2.3.1.51
   1-octadec-11-enoyl-sn-glycerol 3-phosphate + Cis-octadec-11-enoyl-[acyl-carrier protein] (n-C18:1) => Acyl carrier protein + 1,2-dioctadec-11-enoyl-sn-glycerol 3-phosphate  (cytosol)
   Genes: WP_013008218.1 or WP_013008810.1

53. CDP-diacylglycerol synthetase (n-C18:1) (DASYN181), EC 2.7.7.41
   CTP + H+ + 1,2-dioctadec-11-enoyl-sn-glycerol 3-phosphate => CDP-1,2-dioctadec-11-enoylglycerol + Diphosphate  (cytosol)
   Genes: WP_013006882.1 or WP_013007793.1

54. Phosphatidylglycerol synthase (n-C18:1) (PGSA181), EC 2.7.8.5
   CDP-1,2-dioctadec-11-enoylglycerol + Glycerol 3-phosphate => CMP + H+ + Phosphatidylglycerophosphate (dioctadec-11-enoyl, n-C18:1)  (cytosol)

55. Phosphatidylglycerol phosphate phosphatase (n-C18:1) (PGPP181), EC 3.1.3.27
   H2O + Phosphatidylglycerophosphate (dioctadec-11-enoyl, n-C18:1) => Phosphatidylglycerol (dioctadec-11-enoyl, n-C18:1) + Phosphate  (cytosol)
   Genes: WP_013006801.1

56. Phosphatidylserine syntase (n-C18:1) (PSSA181), EC 2.7.8.8
   CDP-1,2-dioctadec-11-enoylglycerol + L-Serine => CMP + H+ + Phosphatidylserine (dioctadec-11-enoyl, n-C18:1)  (cytosol)
   Genes: WP_013008365.1

57. Phosphatidylserine decarboxylase (n-C18:1) (PSD181), EC 4.1.1.65
   H+ + Phosphatidylserine (dioctadec-11-enoyl, n-C18:1) => CO2 + Phosphatidylethanolamine (dioctadec-11-enoyl, n-C18:1)  (cytosol)
   Genes: WP_013008366.1

58. Diacylglycerol kinase (n-C12:0) (DAGK120)
   1,2-Diacyl-sn-glycerol (didodecanoyl, n-C12:0) + ATP => ADP + H+ + 1,2-didodecanoyl-sn-glycerol 3-phosphate  (cytosol)
   Genes: WP_013007796.1 or WP_084742523.1

59. Diacylglycerol kinase (n-C14:0) (DAGK140)
   1,2-Diacyl-sn-glycerol (ditetradecanoyl, n-C14:0) + ATP => ADP + H+ + 1,2-ditetradecanoyl-sn-glycerol 3-phosphate  (cytosol)
   Genes: WP_013007796.1 or WP_084742523.1

60. Diacylglycerol kinase (n-C14:1) (DAGK141)
   1,2-Diacyl-sn-glycerol (ditetradec-7-enoyl, n-C14:1) + ATP => ADP + H+ + 1,2-ditetradec-7-enoyl-sn-glycerol 3-phosphate  (cytosol)
   Genes: WP_013007796.1 or WP_084742523.1

61. Diacylglycerol kinase (n-C16:0) (DAGK160), EC 2.7.1.107
   1,2-Diacyl-sn-glycerol (dihexadecanoyl, n-C16:0) + ATP => ADP + H+ + 1,2-dihexadecanoyl-sn-glycerol 3-phosphate  (cytosol)
   Genes: WP_013007796.1 or WP_084742523.1

62. Diacylglycerol kinase (n-C16:1) (DAGK161)
   1,2-Diacyl-sn-glycerol (dihexadec-9-enoyl, n-C16:1) + ATP => ADP + H+ + 1,2-dihexadec-9-enoyl-sn-glycerol 3-phosphate  (cytosol)
   Genes: WP_013007796.1 or WP_084742523.1

63. Diacylglycerol kinase (n-C18:0) (DAGK180)
   1,2-Diacyl-sn-glycerol (dioctadecanoyl, n-C18:0) + ATP => ADP + H+ + 1,2-dioctadecanoyl-sn-glycerol 3-phosphate  (cytosol)
   Genes: WP_013007796.1 or WP_084742523.1

64. Diacylglycerol kinase (n-C18:1) (DAGK181)
   1,2-Diacyl-sn-glycerol (dioctadec-11-enoyl, n-C18:1) + ATP => ADP + H+ + 1,2-dioctadec-11-enoyl-sn-glycerol 3-phosphate  (cytosol)
   Genes: WP_013007796.1 or WP_084742523.1

65. Lysophospholipase L2 (2-acylglycerophosphotidate, n-C14:0) (LPLIPAL2A140), EC 3.1.1.5
   2-tetradecanoyl-sn-glycerol 3-phosphate + H2O => Glycerol 3-phosphate + 2 H+ + Tetradecanoate (n-C14:0)  (cytosol)

66. Glycerol-3-phosphate acyltransferase (C12:0) (G3PAT120), EC 2.3.1.15
   Dodecanoyl-ACP (n-C12:0ACP) + Glycerol 3-phosphate => 1-dodecanoyl-sn-glycerol 3-phosphate + Acyl carrier protein  (cytosol)
   Genes: WP_013006909.1

67. Glycerol-3-phosphate acyltransferase (C14:0) (G3PAT140), EC 2.3.1.15
   Glycerol 3-phosphate + Myristoyl-ACP (n-C14:0ACP) => 1-tetradecanoyl-sn-glycerol 3-phosphate + Acyl carrier protein  (cytosol)
   Genes: WP_013006909.1

68. Glycerol-3-phosphate acyltransferase (C16:0) (G3PAT160), EC 2.3.1.15
   Glycerol 3-phosphate + Palmitoyl-ACP (n-C16:0ACP) => 1-hexadecanoyl-sn-glycerol 3-phosphate + Acyl carrier protein  (cytosol)
   Genes: WP_013006909.1 or WP_013007811.1

69. Glycerol-3-phosphate acyltransferase (C16:1) (G3PAT161), EC 2.3.1.15
   Glycerol 3-phosphate + Cis-hexadec-9-enoyl-[acyl-carrier protein] (n-C16:1) => 1-hexadec-9-enoyl-sn-glycerol 3-phosphate + Acyl carrier protein  (cytosol)
   Genes: WP_013006909.1 or WP_013007811.1

70. Glycerol-3-phosphate acyltransferase (C18:0) (G3PAT180), EC 2.3.1.15
   Glycerol 3-phosphate + Octadecanoyl-ACP (n-C18:0ACP) => 1-octadecanoyl-sn-glycerol 3-phosphate + Acyl carrier protein  (cytosol)
   Genes: WP_013006909.1 or WP_013007811.1

71. Glycerol-3-phosphate acyltransferase (C18:1) (G3PAT181), EC 2.3.1.15
   Glycerol 3-phosphate + Cis-octadec-11-enoyl-[acyl-carrier protein] (n-C18:1) => 1-octadec-11-enoyl-sn-glycerol 3-phosphate + Acyl carrier protein  (cytosol)
   Genes: WP_013006909.1 or WP_013007811.1

72. Glycerol-3-phosphate dehydrogenase (NAD) (G3PD1), EC 1.1.1.94
   Glycerol 3-phosphate + NAD+ <=> Dihydroxyacetone phosphate + H+ + NADH  (cytosol)
   Genes: WP_013008665.1

73. Lysophospholipase L2 (2-acylglycerophosphotidate, n-C16:0) (LPLIPAL2A160), EC 3.1.1.5
   2-hexadecanoyl-sn-glycerol 3-phosphate + H2O => Glycerol 3-phosphate + 2 H+ + Hexadecanoate (n-C16:0)  (cytosol)

74. Lysophospholipase L2 (2-acylglycerophosphotidate, n-C18:0) (LPLIPAL2A180), EC 3.1.1.5
   2-octadecanoyl-sn-glycerol 3-phosphate + H2O => Glycerol 3-phosphate + 2 H+ + Octadecanoate (n-C18:0)  (cytosol)

75. Lysophospholipase L2 (2-acylglycerophosphotidate, n-C18:1) (LPLIPAL2A181)
   2-octadec-11-enoyl-sn-glycerol 3-phosphate + H2O => Glycerol 3-phosphate + 2 H+ + Octadecenoate (n-C18:1)  (cytosol)

76. Lysophospholipase L2 (2-acylglycerophosphoethanolamine, n-C14:0) (LPLIPAL2E140)
   2-Acyl-sn-glycero-3-phosphoethanolamine (n-C14:0) + H2O => Sn-Glycero-3-phosphoethanolamine + H+ + Tetradecanoate (n-C14:0)  (cytosol)

77. Glycerophosphodiester phosphodiesterase (Glycerophosphoethanolamine) (GPDDA2), EC 3.1.4.46
   Sn-Glycero-3-phosphoethanolamine + H2O => Ethanolamine + Glycerol 3-phosphate + H+  (cytosol)
   Genes: WP_013008283.1

78. Lysophospholipase L2 (2-acylglycerophosphoethanolamine, n-C14:1) (LPLIPAL2E141)
   2-Acyl-sn-glycero-3-phosphoethanolamine (n-C14:1) + H2O => Sn-Glycero-3-phosphoethanolamine + H+ + Tetradecenoate (n-C14:1)  (cytosol)

79. Lysophospholipase L2 (2-acylglycerophosphoethanolamine, n-C18:1) (LPLIPAL2E181)
   2-Acyl-sn-glycero-3-phosphoethanolamine (n-C18:1) + H2O => Sn-Glycero-3-phosphoethanolamine + H+ + Octadecenoate (n-C18:1)  (cytosol)

80. Lysophospholipase L2 (2-acylglycerophosphoglycerol, n-C16:1) (LPLIPAL2G161)
   2-Acyl-sn-glycero-3-phosphoglycerol (n-C16:1) + H2O => Glycerophosphoglycerol + H+ + Hexadecenoate (n-C16:1)  (cytosol)

81. Glycerophosphodiester phosphodiesterase (Glycerophosphoglycerol) (GPDDA4), EC 3.1.4.46
   Glycerophosphoglycerol + H2O => Glycerol + Glycerol 3-phosphate + H+  (cytosol)
   Genes: WP_013008283.1

82. Phosphatidylglycerol phosphate phosphatase (periplasm, n-C14:0) (PGPP120pp), EC 3.1.3.27
   H2O + Phosphatidylglycerophosphate (didodecanoyl, n-C12:0) => Phosphatidylglycerol (didodecanoyl, n-C12:0) + Phosphate  (periplasm)
   Genes: WP_013006801.1

83. Cardiolipin synthase (periplasmic, n-C12:0) (CLPNS120pp)
   2 Phosphatidylglycerol (didodecanoyl, n-C12:0) <=> Cardiolipin (tetradodecanoyl, n-C12:0) + Glycerol  (periplasm)
   Genes: WP_084742554.1

84. Cardiolipin hydrolase (periplasm, n-C12:0) (CLPNH120pp)
   Cardiolipin (tetradodecanoyl, n-C12:0) + H2O => H+ + 1,2-didodecanoyl-sn-glycerol 3-phosphate + Phosphatidylglycerol (didodecanoyl, n-C12:0)  (periplasm)

85. Phosphatidate phosphatase (periplasmic, n-C12:0) (PAPA120pp)
   H2O + 1,2-didodecanoyl-sn-glycerol 3-phosphate => 1,2-Diacyl-sn-glycerol (didodecanoyl, n-C12:0) + Phosphate  (periplasm)

86. Phospholipase A2 (phosphatidate, n-C12:0) (periplasm) (PLIPA2A120pp), EC 3.1.1.4
   H2O + 1,2-didodecanoyl-sn-glycerol 3-phosphate => 1-dodecanoyl-sn-glycerol 3-phosphate + Dodecanoate (n-C12:0) + H+  (periplasm)

87. Lysophospholipase L1 (2-acylglycerophosphotidate, n-C12:0) (periplasm) (LPLIPAL1A120pp), EC 3.1.1.5
   1-dodecanoyl-sn-glycerol 3-phosphate + H2O => Dodecanoate (n-C12:0) + Glycerol 3-phosphate + H+  (periplasm)

88. Cardiolipin synthase (periplasmic, n-C14:0) (CLPNS140pp)
   2 Phosphatidylglycerol (ditetradecanoyl, n-C14:0) <=> Cardiolipin (tetratetradecanoyl, n-C14:0) + Glycerol  (periplasm)
   Genes: WP_084742554.1

89. Cardiolipin hydrolase (periplasm, n-C14:0) (CLPNH140pp)
   Cardiolipin (tetratetradecanoyl, n-C14:0) + H2O => H+ + 1,2-ditetradecanoyl-sn-glycerol 3-phosphate + Phosphatidylglycerol (ditetradecanoyl, n-C14:0)  (periplasm)

90. Phosphatidate phosphatase (periplasmic, n-C14:0) (PAPA140pp)
   H2O + 1,2-ditetradecanoyl-sn-glycerol 3-phosphate => 1,2-Diacyl-sn-glycerol (ditetradecanoyl, n-C14:0) + Phosphate  (periplasm)

91. Phospholipase A1 (phosphatidate, n-C14:0) (periplasm) (PLIPA1A140pp), EC 3.1.1.32
   H2O + 1,2-ditetradecanoyl-sn-glycerol 3-phosphate => 2-tetradecanoyl-sn-glycerol 3-phosphate + Tetradecanoate (n-C14:0)  (periplasm)

92. Cardiolipin synthase (periplasmic, n-C14:1) (CLPNS141pp)
   2 Phosphatidylglycerol (ditetradec-7-enoyl, n-C14:1) <=> Cardiolipin (tetratetradec-7-enoyl, n-C14:1) + Glycerol  (periplasm)
   Genes: WP_084742554.1

93. Cardiolipin hydrolase (periplasm, n-C14:1) (CLPNH141pp)
   Cardiolipin (tetratetradec-7-enoyl, n-C14:1) + H2O => H+ + 1,2-ditetradec-7-enoyl-sn-glycerol 3-phosphate + Phosphatidylglycerol (ditetradec-7-enoyl, n-C14:1)  (periplasm)

94. Phosphatidate phosphatase (periplasmic, n-C14:1) (PAPA141pp)
   H2O + 1,2-ditetradec-7-enoyl-sn-glycerol 3-phosphate => 1,2-Diacyl-sn-glycerol (ditetradec-7-enoyl, n-C14:1) + Phosphate  (periplasm)

95. Cardiolipin synthase (periplasmic, n-C16:0) (CLPNS160pp)
   2 Phosphatidylglycerol (dihexadecanoyl, n-C16:0) <=> Cardiolipin (tetrahexadecanoyl, n-C16:0) + Glycerol  (periplasm)
   Genes: WP_084742554.1

96. Cardiolipin hydrolase (periplasm, n-C16:0) (CLPNH160pp)
   Cardiolipin (tetrahexadecanoyl, n-C16:0) + H2O => H+ + 1,2-dihexadecanoyl-sn-glycerol 3-phosphate + Phosphatidylglycerol (dihexadecanoyl, n-C16:0)  (periplasm)

97. Phosphatidate phosphatase (periplasmic, n-C16:0) (PAPA160pp), EC 3.1.3.4
   H2O + 1,2-dihexadecanoyl-sn-glycerol 3-phosphate => 1,2-Diacyl-sn-glycerol (dihexadecanoyl, n-C16:0) + Phosphate  (periplasm)

98. Phospholipase A1 (phosphatidate, n-C16:0) (periplasm) (PLIPA1A160pp), EC 3.1.1.32
   H2O + 1,2-dihexadecanoyl-sn-glycerol 3-phosphate => 2-hexadecanoyl-sn-glycerol 3-phosphate + Hexadecanoate (n-C16:0)  (periplasm)

99. Cardiolipin synthase (periplasmic, n-C16:1) (CLPNS161pp)
   2 Phosphatidylglycerol (dihexadec-9-enoyl, n-C16:1) <=> Cardiolipin (tetrahexadec-9-enoyl, n-C16:1) + Glycerol  (periplasm)
   Genes: WP_084742554.1

100. Cardiolipin hydrolase (periplasm, n-C16:1) (CLPNH161pp)
   Cardiolipin (tetrahexadec-9-enoyl, n-C16:1) + H2O => H+ + 1,2-dihexadec-9-enoyl-sn-glycerol 3-phosphate + Phosphatidylglycerol (dihexadec-9-enoyl, n-C16:1)  (periplasm)

101. Phosphatidate phosphatase (periplasmic, n-C16:1) (PAPA161pp)
   H2O + 1,2-dihexadec-9-enoyl-sn-glycerol 3-phosphate => 1,2-Diacyl-sn-glycerol (dihexadec-9-enoyl, n-C16:1) + Phosphate  (periplasm)

102. Phospholipase A1 (phosphatidylglycerol, n-C16:1) (periplasm) (PLIPA1G161pp)
   H2O + Phosphatidylglycerol (dihexadec-9-enoyl, n-C16:1) => 2-Acyl-sn-glycero-3-phosphoglycerol (n-C16:1) + H+ + Hexadecenoate (n-C16:1)  (periplasm)

103. Cardiolipin synthase (periplasmic, n-C18:0) (CLPNS180pp)
   2 Phosphatidylglycerol (dioctadecanoyl, n-C18:0) <=> Cardiolipin (tetraoctadecanoyl, n-C18:0) + Glycerol  (periplasm)
   Genes: WP_084742554.1

104. Cardiolipin hydrolase (periplasm, n-C18:0) (CLPNH180pp)
   Cardiolipin (tetraoctadecanoyl, n-C18:0) + H2O => H+ + 1,2-dioctadecanoyl-sn-glycerol 3-phosphate + Phosphatidylglycerol (dioctadecanoyl, n-C18:0)  (periplasm)

105. Phosphatidate phosphatase (periplasmic, n-C18:0) (PAPA180pp)
   H2O + 1,2-dioctadecanoyl-sn-glycerol 3-phosphate => 1,2-Diacyl-sn-glycerol (dioctadecanoyl, n-C18:0) + Phosphate  (periplasm)

106. Phospholipase A1 (phosphatidate, n-C18:0) (periplasm) (PLIPA1A180pp), EC 3.1.1.32
   H2O + 1,2-dioctadecanoyl-sn-glycerol 3-phosphate => 2-octadecanoyl-sn-glycerol 3-phosphate + Octadecanoate (n-C18:0)  (periplasm)

107. Phospholipase A2 (phosphatidate, n-C18:0) (periplasm) (PLIPA2A180pp), EC 3.1.1.4
   H2O + 1,2-dioctadecanoyl-sn-glycerol 3-phosphate => 1-octadecanoyl-sn-glycerol 3-phosphate + H+ + Octadecanoate (n-C18:0)  (periplasm)

108. Lysophospholipase L1 (2-acylglycerophosphotidate, n-C18:0) (periplasm) (LPLIPAL1A180pp), EC 3.1.1.5
   1-octadecanoyl-sn-glycerol 3-phosphate + H2O => Glycerol 3-phosphate + H+ + Octadecanoate (n-C18:0)  (periplasm)

109. Cardiolipin synthase (periplasmic, n-C18:1) (CLPNS181pp)
   2 Phosphatidylglycerol (dioctadec-11-enoyl, n-C18:1) <=> Cardiolipin (tetraoctadec-11-enoyl, n-C18:1) + Glycerol  (periplasm)
   Genes: WP_084742554.1

110. Cardiolipin hydrolase (periplasm, n-C18:1) (CLPNH181pp)
   Cardiolipin (tetraoctadec-11-enoyl, n-C18:1) + H2O => H+ + 1,2-dioctadec-11-enoyl-sn-glycerol 3-phosphate + Phosphatidylglycerol (dioctadec-11-enoyl, n-C18:1)  (periplasm)

111. Phosphatidate phosphatase (periplasmic, n-C18:1) (PAPA181pp)
   H2O + 1,2-dioctadec-11-enoyl-sn-glycerol 3-phosphate => 1,2-Diacyl-sn-glycerol (dioctadec-11-enoyl, n-C18:1) + Phosphate  (periplasm)

112. Phospholipase A1 (phosphatidate, n-C18:1) (periplasm) (PLIPA1A181pp)
   H2O + 1,2-dioctadec-11-enoyl-sn-glycerol 3-phosphate => 2-octadec-11-enoyl-sn-glycerol 3-phosphate + Octadecenoate (n-C18:1)  (periplasm)

113. Phosphatidylglycerol phosphate phosphatase (periplasm, n-C14:0) (PGPP140pp)
   H2O + Phosphatidylglycerophosphate (ditetradecanoyl, n-C14:0) => Phosphatidylglycerol (ditetradecanoyl, n-C14:0) + Phosphate  (periplasm)
   Genes: WP_013006801.1

114. Phosphatidylglycerol phosphate phosphatase (periplasm, n-C14:1) (PGPP141pp)
   H2O + Phosphatidylglycerophosphate (ditetradec-7-enoyl, n-C14:1) => Phosphatidylglycerol (ditetradec-7-enoyl, n-C14:1) + Phosphate  (periplasm)
   Genes: WP_013006801.1

115. Phosphatidylglycerol phosphate phosphatase (periplasm, n-C16:0) (PGPP160pp), EC 3.1.3.27
   H2O + Phosphatidylglycerophosphate (dihexadecanoyl, n-C16:0) => Phosphatidylglycerol (dihexadecanoyl, n-C16:0) + Phosphate  (periplasm)
   Genes: WP_013006801.1

116. Phosphatidylglycerol phosphate phosphatase (periplasm, n-C16:1) (PGPP161pp), EC 3.1.3.27
   H2O + Phosphatidylglycerophosphate (dihexadec-9-enoyl, n-C16:1) => Phosphatidylglycerol (dihexadec-9-enoyl, n-C16:1) + Phosphate  (periplasm)
   Genes: WP_013006801.1

117. Phosphatidylglycerol phosphate phosphatase (periplasm, n-C18:0) (PGPP180pp), EC 3.1.3.27
   H2O + Phosphatidylglycerophosphate (dioctadecanoyl, n-C18:0) => Phosphatidylglycerol (dioctadecanoyl, n-C18:0) + Phosphate  (periplasm)
   Genes: WP_013006801.1

118. Phosphatidylglycerol phosphate phosphatase (periplasm, n-C18:1) (PGPP181pp), EC 3.1.3.27
   H2O + Phosphatidylglycerophosphate (dioctadec-11-enoyl, n-C18:1) => Phosphatidylglycerol (dioctadec-11-enoyl, n-C18:1) + Phosphate  (periplasm)
   Genes: WP_013006801.1

119. Phospholipase A1 (phosphatidylethanolamine, n-C14:0) (periplasm) (PLIPA1E140pp)
   H2O + Phosphatidylethanolamine (ditetradecanoyl, n-C14:0) => 2-Acyl-sn-glycero-3-phosphoethanolamine (n-C14:0) + H+ + Tetradecanoate (n-C14:0)  (periplasm)

120. Phospholipase A1 (phosphatidylethanolamine, n-C14:1) (periplasm) (PLIPA1E141pp)
   H2O + Phosphatidylethanolamine (ditetradec-7-enoyl, n-C14:1) => 2-Acyl-sn-glycero-3-phosphoethanolamine (n-C14:1) + H+ + Tetradecenoate (n-C14:1)  (periplasm)

121. Phospholipase A1 (phosphatidylethanolamine, n-C18:1) (periplasm) (PLIPA1E181pp)
   H2O + Phosphatidylethanolamine (dioctadec-11-enoyl, n-C18:1) => 2-Acyl-sn-glycero-3-phosphoethanolamine (n-C18:1) + H+ + Octadecenoate (n-C18:1)  (periplasm)

122. Phospholipase A2 (phosphatidylethanolamine, n-C12:0) (periplasm) (PLIPA2E120pp)
   H2O + Phosphatidylethanolamine (didodecanoyl, n-C12:0) => 1-Acyl-sn-glycero-3-phosphoethanolamine (n-C12:0) + Dodecanoate (n-C12:0) + H+  (periplasm)

123. Lysophospholipase L1 (2-acylglycerophosphoethanolamine, n-C12:0) (periplasm) (LPLIPAL1E120pp)
   1-Acyl-sn-glycero-3-phosphoethanolamine (n-C12:0) + H2O => Dodecanoate (n-C12:0) + Sn-Glycero-3-phosphoethanolamine + H+  (periplasm)

124. Phospholipase A2 (phosphatidylethanolamine, n-C16:0) (periplasm) (PLIPA2E160pp)
   H2O + Phosphatidylethanolamine (dihexadecanoyl, n-C16:0) => 1-Acyl-sn-glycero-3-phosphoethanolamine (n-C16:0) + H+ + Hexadecanoate (n-C16:0)  (periplasm)

125. Lysophospholipase L1 (2-acylglycerophosphoethanolamine, n-C16:0) (periplasm) (LPLIPAL1E160pp)
   1-Acyl-sn-glycero-3-phosphoethanolamine (n-C16:0) + H2O => Sn-Glycero-3-phosphoethanolamine + H+ + Hexadecanoate (n-C16:0)  (periplasm)

126. Phospholipase A2 (phosphatidylethanolamine, n-C18:0) (periplasm) (PLIPA2E180pp)
   H2O + Phosphatidylethanolamine (dioctadecanoyl, n-C18:0) => 1-Acyl-sn-glycero-3-phosphoethanolamine (n-C18:0) + H+ + Octadecanoate (n-C18:0)  (periplasm)

127. Lysophospholipase L1 (2-acylglycerophosphoethanolamine, n-C18:0) (periplasm) (LPLIPAL1E180pp)
   1-Acyl-sn-glycero-3-phosphoethanolamine (n-C18:0) + H2O => Sn-Glycero-3-phosphoethanolamine + H+ + Octadecanoate (n-C18:0)  (periplasm)

Genes: WP_013006909.1, WP_013008218.1, WP_013008810.1, WP_013007811.1, WP_084742554.1, WP_013007796.1, WP_084742523.1, WP_013006882.1, WP_013007793.1, WP_013008665.1, WP_013008283.1, WP_013006801.1, WP_013008366.1, WP_013008365.1